Cell cycle organisation > germline development > embryogenesis > regulatory factor (GCD1)
Avicennia marina, MapMan bin assignment (PLAZA 5.0)

Identifier: 13.7.4.3
Parent bin: Cell cycle organisation > germline development > embryogenesis

Genes assigned to this bin (1):
- MSTRG.21240
